One subsystem of EMBL GEMs Tamlana agarivorans JW 26, a genome-scale metabolic model of Tamlana agarivorans JW 26: 11 reactions and 12 genes.
The model file names no subsystems; reactions are grouped by the subsystem or pathway that their identifiers have in BiGG, VMH, KEGG or MetaCyc, so a group may be only a fragment of its pathway.

- CoA + S Succinyldihydrolipoamide → Succinyl-CoA + Dihydrolipoamide in the cytosol. Oxoglutarate dehydrogenase (dihydrolipoamide S-succinyltransferase) (EC 2.3.1.61), encoded by WP_067145144.1.
- ATP + CoA + Succinate ⇌ ADP + Phosphate + Succinyl-CoA in the cytosol. Succinyl-CoA synthetase (ADP-forming) (EC 6.2.1.5), encoded by WP_067146010.1 and WP_067149345.1.
- Fumarate + H2O ⇌ L-Malate in the cytosol. Fumarase (EC 4.2.1.2), encoded by WP_067148237.1.
- L-Malate + NAD+ ⇌ H+ + NADH + Oxaloacetate in the cytosol. Malate dehydrogenase (EC 1.1.1.37), encoded by WP_067150496.1.
- Acetyl-CoA + H2O + Oxaloacetate → Citrate + CoA + H+ in the cytosol. Citrate synthase (EC 2.3.3.3), encoded by WP_067147406.1.
- Citrate ⇌ Isocitrate in the cytosol. Aconitase (EC 4.2.1.3), encoded by WP_067145913.1 or WP_067145919.1.
- Cis-Aconitate + H2O ⇌ Isocitrate in the cytosol. Aconitase (half-reaction B, Isocitrate hydro-lyase) (EC 4.2.1.3), encoded by WP_067145913.1.
- Isocitrate + NADP+ ⇌ 2-Oxoglutarate + CO2 + NADPH in the cytosol. Isocitrate dehydrogenase (NADP) (EC 1.1.1.42), encoded by WP_067146136.1.
- 2-Oxoglutarate + CoA + NAD+ → CO2 + NADH + Succinyl-CoA in the cytosol. 2-Oxogluterate dehydrogenase (EC 2.3.1.61), encoded by WP_067145144.1 and WP_067145146.1 and WP_067145832.1.
- 2-Oxoglutarate + H+ → CO2 + Succinic semialdehyde in the cytosol. 2 oxoglutarate decarboxylase (EC 4.1.1.71), encoded by WP_067146224.1.
- Citrate ⇌ Cis-Aconitate + H2O in the cytosol. Aconitase (half-reaction A, Citrate hydro-lyase) (EC 4.2.1.3), encoded by WP_067145913.1.

Genes: WP_067145913.1, WP_067145919.1, WP_067145144.1, WP_067145146.1, WP_067145832.1, WP_067147406.1, WP_067148237.1, WP_067146136.1, WP_067150496.1, WP_067146224.1, WP_067146010.1, WP_067149345.1

Subsystem: Citric Acid Cycle